Organism: Latimeria chalumnae. Proteins placed by automatic annotation (unreviewed entries).

Sub-pathway: pyruvate from L-alanine
Step 1 of 1: alanine transaminase (EC 2.6.1.2). Genes: ENSLACG00000000125.1 (H2ZRX1), LOC102361787 (H2ZSS8), ENSLACG00000001935.1 (H2ZXP4)
  L-alanine + 2-oxoglutarate = pyruvate + L-glutamate [RHEA:19453]

Pathway: L-alanine degradation via transaminase pathway (amino-acid degradation) in Latimeria chalumnae.
